Gut microbiome atlas model msp_1371: Primary bile acid biosynthesis
Organism: unclassified Muribaculaceae (metagenomic species pangenome msp_1371)
4 reactions.
The model file names no subsystems; reactions are grouped by the subsystem or pathway that their identifiers have in BiGG, VMH, KEGG or MetaCyc, so a group may be only a fragment of its pathway.

reaction | equation | compartment | EC | gene rule | PMID
rxn02015: Taurocholate amidohydrolase | H2O + Taurocholate ⇌ Taurine + Cholate | cytosol | 3.5.1.24 | - | -
rxn02796: chenodeoxycholoyltaurine amidohydrolase | H2O + Taurochenodeoxycholate ⇌ Taurine + Chenodiol | cytosol | 3.5.1.24, 3.5.1.74 | - | -
rxn02795: Glycochenodeoxycholate amidohydrolase | H2O + Glycochenodeoxycholate ⇌ Glycine + Chenodiol | cytosol | 3.5.1.24 | - | -
rxn04068: Glycocholate amidohydrolase | H2O + Glycocholate ⇌ Glycine + Cholate | cytosol | 3.5.1.24 | - | -